# Mucin type O-glycan biosynthesis - Eucyclogobius newberryi (tidewater goby)
KEGG pathway eny00512
Organism: Eucyclogobius newberryi (tidewater goby) (Eukaryotes > Animals > Fishes > other Teleostei)
Derived from the reference map by orthology, which does not show that the pathway is active here.
Class: Metabolism > Glycan biosynthesis and metabolism

[O-glycan biosynthesis, mucin type core (module M00056, partly present)]
1) [Protein]-L-serine + UDP-N-acetyl-D-galactosamine => Tn antigen. UDP-N-acetyl-D-galactosamine + [Protein]-L-serine <=> UDP + Tn antigen (R05907, EC 2.4.1.41). Catalysed by polypeptide N-acetylgalactosaminyltransferase: galnt9 (140346815), 140349416, 140349582, galnt3 (140359411), 140359436, galnt13 (140359443), 140360651, 140360652, galnt12 (140361742), galnt4 (140361747), galnt14 (140363147), galnt6 (140363448), galnt11 (140364901), galnt17 (140365949), 140368196, galnt16 (140370206), galnt1 (140373604), galnt7 (140379837), galnt18b (140380840), galnt2 (140380912).
2) Tn antigen => Thomsen-Friedenreich antigen. UDP-D-galactose + Tn antigen <=> UDP + Thomsen-Friedenreich antigen (R05908, EC 2.4.1.122). Catalysed by glycoprotein-N-acetylgalactosamine 3-beta-galactosyltransferase: c1galt1a (140361606), c1galt1la (140363422), c1galt1lb (140366084); C1GALT1-specific chaperone 1: c1galt1c1 (140350525).
3) Thomsen-Friedenreich antigen => (Gal)1 (GalNAc)1 (GlcNAc)1 (Ser/Thr)1. UDP-N-acetyl-D-glucosamine + Thomsen-Friedenreich antigen <=> UDP + G00025 (R05912, EC 2.4.1.102). Catalysed by beta-1,6-N-acetylglucosaminyltransferase 4: gcnt4a (140347496), 140368035.
4) From the product of step 1: Tn antigen => (GalNAc)1 (GlcNAc)1 (Ser/Thr)1. Reaction R05909. No gene is listed for this step.
5) (GalNAc)1 (GlcNAc)1 (Ser/Thr)1 => (GalNAc)1 (GlcNAc)2 (Ser/Thr)1. Reaction R05915. No gene is listed for this step.
6) From the product of step 1: Tn antigen => (GalNAc)1 (GlcNAc)1 (Ser/Thr)1. Reaction R05910. No gene is listed for this step.

[Further reactions]
Tn antigen => Sialyl-Tn antigen. CMP-N-acetylneuraminate + Tn antigen <=> CMP + Sialyl-Tn antigen (R05911, EC 2.4.3.3). Catalysed by alpha-N-acetylgalactosaminide alpha-2,6-sialyltransferase (sialyltransferase 7A): 140368736, 140368737, st6galnac1.1 (140369292), 140369476.
Thomsen-Friedenreich antigen => Sialyl T antigen. CMP-N-acetylneuraminate + Thomsen-Friedenreich antigen <=> CMP + Sialyl T antigen (R05913, EC 2.4.3.4). Catalysed by beta-galactoside alpha-2,3-sialyltransferase (sialyltransferase 4A): 140361857; beta-galactoside alpha-2,3-sialyltransferase (sialyltransferase 4B): st3gal2 (140348702).
Sialyl T antigen => (Gal)1 (GalNAc)1 (Neu5Ac)2 (Ser/Thr)1. CMP-N-acetylneuraminate + Sialyl T antigen <=> CMP + G00027 (R05914, EC 2.4.3.3, 2.4.3.7). Catalysed by N-acetylgalactosaminide alpha-2,6-sialyltransferase (sialyltransferase 7C): st6galnac3 (140355993); N-acetylgalactosaminide alpha-2,6-sialyltransferase (sialyltransferase 7D): st6galnac4 (140367855); alpha-N-acetylgalactosaminide alpha-2,6-sialyltransferase (sialyltransferase 7A): 140368736, 140368737, st6galnac1.1, 140369476; alpha-N-acetylgalactosaminide alpha-2,6-sialyltransferase (sialyltransferase 7B): st6galnac (140369281).
Thomsen-Friedenreich antigen => (Gal)1 (GalNAc)1 (Neu5Ac)1 (Ser/Thr)1. CMP-N-acetylneuraminate + Thomsen-Friedenreich antigen <=> CMP + G10794 (R12704, EC 2.4.3.3). Catalysed by alpha-N-acetylgalactosaminide alpha-2,6-sialyltransferase (sialyltransferase 7A): 140368736, 140368737, st6galnac1.1, 140369476; alpha-N-acetylgalactosaminide alpha-2,6-sialyltransferase (sialyltransferase 7B): st6galnac.
Thomsen-Friedenreich antigen => (Gal)1 (GalNAc)1 (GlcNAc)1 (Ser/Thr)1. UDP-N-acetyl-D-glucosamine + Thomsen-Friedenreich antigen <=> UDP + G13153 (R12705). Catalysed by beta-1,3-N-acetylglucosaminyltransferase 3: 140354230, 140354372.
(GalNAc)1 (GlcNAc)1 (Ser/Thr)1 => (Gal)1 (GalNAc)1 (GlcNAc)1 (Ser/Thr)1. UDP-D-galactose + G00031 <=> UDP + G00032 (R07628, EC 2.4.1.-). Catalysed by beta-1,4-galactosyltransferase 5: b4galt5 (140363292).
